Betaine biosynthesis via choline pathway in Aliirhizobium smilacinae

Class: Amine and polyamine biosynthesis. Proteins placed by automatic annotation (unreviewed entries).

Sub-pathway: betaine from betaine aldehyde
Step 1 of 1: betaine-aldehyde dehydrogenase (EC 1.2.1.8); choline dehydrogenase (EC 1.1.99.1). Genes: betA (FHP24_06045, A0A5C4XR14)
  betaine aldehyde + NAD(+) + H2O = glycine betaine + NADH + 2 H(+) [RHEA:15305]
  choline + A = betaine aldehyde + AH2 [RHEA:17433]
Step 1 of 1: betaine-aldehyde dehydrogenase (EC 1.2.1.8). Genes: betB (FHP24_06040, A0A5C4XR77)
  betaine aldehyde + NAD(+) + H2O = glycine betaine + NADH + 2 H(+) [RHEA:15305]
  betaine aldehyde + NADP(+) + H2O = glycine betaine + NADPH + 2 H(+) [RHEA:30067]
